Organism: Homo sapiens

Predicted complexes listed under this subunit:
[this subunit], RASL12 [hu.MAP3]
[this subunit], B3GAT2, RASL12 [hu.MAP3]
ODAM, [this subunit], B3GAT2, RASL12 [hu.MAP3]

Subunit: FHL2